Organism: Streptomyces tubercidicus. Proteins placed by automatic annotation (unreviewed entries).

Sub-pathway: glycine from L-threonine
Step 1 of 2: L-threonine 3-dehydrogenase (EC 1.1.1.103). Genes: tdh (Stube_63530, A0A640V2T5)
  L-threonine + NAD(+) = (2S)-2-amino-3-oxobutanoate + NADH + H(+) [RHEA:13161]
Step 2 of 2: glycine C-acetyltransferase (EC 2.3.1.29). Genes: kbl (Stube_63540, A0A640V3Y1)
  glycine + acetyl-CoA = (2S)-2-amino-3-oxobutanoate + CoA [RHEA:20736]

Pathway: L-threonine degradation via oxydo-reductase pathway (amino-acid degradation) in Streptomyces tubercidicus.
